A KEGG organism pathway
Organism: Buteo buteo (common buzzard) (Eukaryotes > Animals > Birds > Accipitriformes)
Genes are placed on KEGG's reference pathway by orthology. The organism may not use every step.

[Reactions]
2-Oxo-3-hydroxy-4-phosphobutanoate <=> O-Phospho-4-hydroxy-L-threonine. O-Phospho-4-hydroxy-L-threonine + 2-Oxoglutarate <=> 2-Oxo-3-hydroxy-4-phosphobutanoate + L-Glutamate (R05085, EC 2.6.1.52). Catalysed by phosphoserine aminotransferase: PSAT1 (142026876).
Pyridoxine phosphate => Pyridoxal phosphate. Pyridoxine phosphate + Oxygen <=> Hydrogen peroxide + Pyridoxal phosphate (R00278, EC 1.4.3.5). Catalysed by pyridoxamine 5'-phosphate oxidase: PNPO (142034716).
Pyridoxal => Pyridoxal phosphate. ATP + Pyridoxal <=> ADP + Pyridoxal phosphate (R00174, EC 2.7.1.35). Catalysed by pyridoxine kinase: PDXK (142033594).
Pyridoxal phosphate => Pyridoxal. Pyridoxal phosphate + H2O <=> Pyridoxal + Orthophosphate (R00173, EC 3.1.3.74). Catalysed by pyridoxal phosphatase: PDXP (142041907); pyridoxal phosphate phosphatase PHOSPHO2: PHOSPHO2 (142031292).
Pyridoxal => 4-Pyridoxate. Pyridoxal + Oxygen + H2O <=> 4-Pyridoxate + Hydrogen peroxide (R01709, EC 1.2.3.1). Catalysed by aldehyde oxidase: AOX1 (142031152).
Pyridoxine <=> Pyridoxal. Pyridoxine + Oxygen <=> Pyridoxal + Hydrogen peroxide (R01711, EC 1.4.3.5). Catalysed by pyridoxamine 5'-phosphate oxidase: PNPO.
Pyridoxine => Pyridoxine phosphate. ATP + Pyridoxine <=> ADP + Pyridoxine phosphate (R01909, EC 2.7.1.35). Catalysed by pyridoxine kinase: PDXK.
Pyridoxine phosphate => Pyridoxine. Pyridoxine + Orthophosphate <=> Pyridoxine phosphate + H2O (R01911, EC 3.1.3.74). Catalysed by pyridoxal phosphatase: PDXP; pyridoxal phosphate phosphatase PHOSPHO2: PHOSPHO2.
Pyridoxamine phosphate => Pyridoxal phosphate. Pyridoxamine phosphate + H2O + Oxygen <=> Pyridoxal phosphate + Ammonia + Hydrogen peroxide (R00277, EC 1.4.3.5). Catalysed by pyridoxamine 5'-phosphate oxidase: PNPO.
Pyridoxamine <=> Pyridoxal. Pyridoxamine + H2O + Oxygen <=> Pyridoxal + Ammonia + Hydrogen peroxide (R01710, EC 1.4.3.5). Catalysed by pyridoxamine 5'-phosphate oxidase: PNPO.
Pyridoxamine => Pyridoxamine phosphate. ATP + Pyridoxamine <=> ADP + Pyridoxamine phosphate (R02493, EC 2.7.1.35). Catalysed by pyridoxine kinase: PDXK.
Pyridoxamine phosphate => Pyridoxamine. Pyridoxamine + Orthophosphate <=> Pyridoxamine phosphate + H2O (R02494, EC 3.1.3.74). Catalysed by pyridoxal phosphatase: PDXP; pyridoxal phosphate phosphatase PHOSPHO2: PHOSPHO2.

[Compounds on the reference map, across all species]
Pyridoxal phosphate; L-Glutamine; D-Ribose 5-phosphate; D-Glyceraldehyde 3-phosphate; Succinate semialdehyde; Pyridoxal; Glycolaldehyde; D-Erythrose 4-phosphate; Pyridoxine; Pyridoxamine; Pyridoxine phosphate; Pyridoxamine phosphate; 4-Pyridoxate; 4-Pyridoxolactone; 2-(Acetamidomethylene)succinate; 3-Hydroxy-2-methylpyridine-5-carboxylate; 4-Phospho-D-erythronate; 2-(Hydroxymethyl)-4-oxobutanoate; 3-Hydroxy-2-methylpyridine-4,5-dicarboxylate; 2-(Hydroxymethyl)-3-(acetamidomethylene)succinate; 3-Hydroxy-4-hydroxymethyl-2-methylpyridine-5-carboxylate; 2-Methyl-3-hydroxy-5-formylpyridine-4-carboxylate; Isopyridoxal; 5-Pyridoxolactone; 2-Oxo-3-hydroxy-4-phosphobutanoate; O-Phospho-4-hydroxy-L-threonine; 4-Hydroxy-L-threonine; 2-Amino-3-oxo-4-phosphonooxybutyrate; 3-Amino-2-oxopropyl phosphate

The pathway described above: Vitamin B6 metabolism - Buteo buteo (common buzzard)
KEGG pathway bbut00750
Class: Metabolism > Metabolism of cofactors and vitamins

[Related pathways]
Glycolysis / Gluconeogenesis; Pentose phosphate pathway; Glyoxylate and dicarboxylate metabolism; Butanoate metabolism; Thiamine metabolism
